5-methoxycarbonylmethyl-2-thiouridine-tRNA biosynthesis in Strigamia maritima

Class: tRNA modification. Proteins placed by automatic annotation (unreviewed entries).

Member: glycogenin glucosyltransferase (EC 2.4.1.186). Genes: SMAR001806 (T1ILH7)
  L-tyrosyl-[glycogenin] + UDP-alpha-D-glucose = alpha-D-glucosyl-L-tyrosyl-[glycogenin] + UDP + H(+) [RHEA:23360]
  [1,4-alpha-D-glucosyl](n)-L-tyrosyl-[glycogenin] + UDP-alpha-D-glucose = [1,4-alpha-D-glucosyl](n+1)-L-tyrosyl-[glycogenin] + UDP + H(+) [RHEA:56560]
Member: tRNA carboxymethyluridine synthase (EC 2.3.1.311). Genes: SMAR011918 (T1JDN4)
  uridine(34) in tRNA + acetyl-CoA + S-adenosyl-L-methionine + H2O = 5-(carboxymethyl)uridine(34) in tRNA + 5'-deoxyadenosine + L-methionine + CoA + 2 H(+) [RHEA:61020]
Other members. Genes: SMAR001444 (T1IKJ4), SMAR007985 (T1J327), SMAR010619 (T1JA61), SMAR012703 (T1JFT8), SMAR015142 (T1JMR2), SMAR015372 (T1JNE3)
